EMBL GEMs Leifsonia xyli subsp cynodontis DSM 46306: Carbohydrates and related molecules
Organism: Leifsonia xyli subsp cynodontis DSM 46306
3 reactions and 2 genes.
The model file names no subsystems; reactions are grouped by the subsystem or pathway that their identifiers have in BiGG, VMH, KEGG or MetaCyc, so a group may be only a fragment of its pathway.

1. Aldehyde dehydrogenase  propanal  NAD (ALDD3)
   H2O + Nicotinamide adenine dinucleotide + Propanal => 2 H+ + Nicotinamide adenine dinucleotide - reduced + Propionate (n-C3:0)  (cytosol)
   Genes: WP_021754371.1

2. Arabinose reductase (ARABRr), EC 1.1.1.2, 1.1.1.21
   L-Arabinose + H+ + Nicotinamide adenine dinucleotide phosphate - reduced <=> Nicotinamide adenine dinucleotide phosphate + L Arabinitol  (cytosol)
   Genes: WP_021753869.1

3. Methyl cis aconitase (MCA)
   2-Methylcitrate <=> Methylisocitrate  (cytosol)

Genes: WP_021754371.1, WP_021753869.1